AGORA2 Christensenella minuta DSM 22607: Ubiquinone and other terpenoid-quinone biosynthesis
Organism: Christensenella minuta DSM 22607
18 reactions and 2 genes.

reaction | equation | compartment | EC | gene rule | PMID
S-adenosylmethione:2-demthylmenaquinone methyltransferase (menaquinone 8) | 2-Demethylmenaquinone 8 + S-Adenosyl-L-methionine -> S-Adenosyl-L-homocysteine + H+ + Menaquinone 8 | cytosol | - | BBD37_RS11790 | -
2-heptaprenyl-1,4-naphthoquinone methyltransferase (EC 2.1.1.163) | S-Adenosyl-L-methionine + Demethylphylloquinone <-> S-Adenosyl-L-homocysteine + H+ + phylloquinone | cytosol | 2.1.1.- | BBD37_RS11790 | -
Chorismate pyruvate lyase | chorismate -> 4-hydroxybenzoate + Pyruvate | cytosol | 4.1.3.40 | - | -
Hydroxybenzoate octaprenyltransferase | 4-hydroxybenzoate + all-trans-Octaprenyl diphosphate -> 3-Octaprenyl-4-hydroxybenzoate + Diphosphate | cytosol | 2.5.1.39 | - | -
Octaprenyl-hydroxybenzoate decarboxylase | 3-Octaprenyl-4-hydroxybenzoate + H+ -> 2-Octaprenylphenol + CO2 | cytosol | 4.1.1.- | - | -
R04987 | 2-Octaprenylphenol + H+ + NADPH + O2 -> 2-Octaprenyl-6-hydroxyphenol + H2O + NADP+ | cytosol | 1.14.13.- | BBD37_RS10825 | -
2-octaprenyl-6-hydroxyphenol methylase | 2-Octaprenyl-6-hydroxyphenol + S-Adenosyl-L-methionine -> 2-Octaprenyl-6-methoxyphenol + S-Adenosyl-L-homocysteine + H+ | cytosol | 2.1.1.222, 2.1.1.64 | - | -
2-octaprenyl-6-methoxyphenol hydroxylase (anaerobic) | 2-Octaprenyl-6-methoxyphenol + 2 ATP + 3 H2O + NAD+ -> 2-Octaprenyl-6-methoxy-1,4-benzoquinol + 2 ADP + 3 H+ + NADH + 2 phosphate | cytosol | 1.14.13.- | - | -
2-Octaprenyl-6-methoxy-benzoquinol methylase | 2-Octaprenyl-6-methoxy-1,4-benzoquinol + S-Adenosyl-L-methionine -> 2-Octaprenyl-3-methyl-6-methoxy- 1,4-benzoquinol + S-Adenosyl-L-homocysteine + H+ | cytosol | 2.1.1.201 | - | -
2-Octaprenyl-3-methyl-6-methoxy-1,4-benzoquinol hydroxylase (anaerobic) | 2-Octaprenyl-3-methyl-6-methoxy- 1,4-benzoquinol + 2 ATP + 3 H2O + NAD+ -> 2-Octaprenyl-3-methyl-5-hydroxy-6-methoxy-1,4-benzoquinol + 2 ADP + 3 H+ + NADH + 2 phosphate | cytosol | 1.14.13.- | - | -
3-Dimethylubiquinonol 3-methyltransferase | 2-Octaprenyl-3-methyl-5-hydroxy-6-methoxy-1,4-benzoquinol + S-Adenosyl-L-methionine -> S-Adenosyl-L-homocysteine + H+ + Ubiquinol-8 | cytosol | 2.1.1.64 | - | -
2-Octaprenylphenol hydroxylase (anaerobic) | 2-Octaprenylphenol + 2 ATP + 3 H2O + NAD+ -> 2-Octaprenyl-6-hydroxyphenol + 2 ADP + 3 H+ + NADH + 2 phosphate | cytosol | - | - | -
isochorismate synthase | chorismate <-> Isochorismate | cytosol | 5.4.99.6 | - | -
2-succinyl-6-hydroxy-2,4-cyclohexadiene-1-carboxylate synthase | Isochorismate + Succinic semialdehyde -> 2-Succinyl-6-hydroxy-2,4-cyclohexadiene-1-carboxylate + Pyruvate | cytosol | 4.2.99.20 | - | -
O-succinylbenzoate-CoA synthase | 2-Succinyl-6-hydroxy-2,4-cyclohexadiene-1-carboxylate -> H2O + o-Succinylbenzoate | cytosol | 4.2.1.- | - | -
o-succinylbenzoate-CoA ligase | ATP + CoA + o-Succinylbenzoate -> AMP + Diphosphate + O-Succinylbenzoyl-CoA | cytosol | 6.2.1.26 | - | -
naphthoate synthase | O-Succinylbenzoyl-CoA -> CoA + 1,4-Dihydroxy-2-naphthoate | cytosol | 4.1.3.36 | - | -
1,4-dihydroxy-2-naphthoate octaprenyltransferase | 1,4-Dihydroxy-2-naphthoate + H+ + all-trans-Octaprenyl diphosphate -> 2-Demethylmenaquinol 8 + CO2 + Diphosphate | cytosol | 2.5.1.74 | - | -